7-cyano-7-deazaguanine biosynthesis in Rheinheimera salexigens

Class: Purine metabolism. Proteins placed by automatic annotation (unreviewed entries).

Member: 6-carboxytetrahydropterin synthase (EC 4.1.2.50). Genes: BI198_09045 (A0A1E7Q6L8)
  7,8-dihydroneopterin 3'-triphosphate + H2O = 6-carboxy-5,6,7,8-tetrahydropterin + triphosphate + acetaldehyde + 2 H(+) [RHEA:27966]
Member: 7-carboxy-7-deazaguanine synthase (EC 4.3.99.3). Genes: queE (BI198_10085, A0A1E7Q6Q3)
  6-carboxy-5,6,7,8-tetrahydropterin + H(+) = 7-carboxy-7-carbaguanine + NH4(+) [RHEA:27974]
Member: 7-cyano-7-deazaguanine synthase (EC 6.3.4.20). Genes: queC (BI198_10090, A0A1E7Q717)
  7-carboxy-7-carbaguanine + NH4(+) + 2 ATP = 7-cyano-7-carbaguanine + 2 AMP + 2 diphosphate + 2 H(+) [RHEA:27982]
